Folate biosynthesis - Actinoalloteichus caeruleus
KEGG pathway acau00790
Organism: Actinoalloteichus caeruleus (Prokaryotes > Bacteria > Actinomycetota > Actinoalloteichus)
Derived from the reference map by orthology, which does not show that the pathway is active here.
Only part of this genome's gene assignments is listed here.
Class: Metabolism > Metabolism of cofactors and vitamins

## Tetrahydrofolate biosynthesis, GTP => THF (module M00126, partly present)
(1) GTP => Formamidopyrimidine nucleoside triphosphate. GTP + H2O <=> Formamidopyrimidine nucleoside triphosphate (R00428, EC 3.5.4.16). Catalysed by GTP cyclohydrolase IA: folE (ACOJVX_01470), folE (ACOJVX_04360).
(2) Formamidopyrimidine nucleoside triphosphate => 2,5-Diaminopyrimidine nucleoside triphosphate. Formamidopyrimidine nucleoside triphosphate + H2O <=> 2,5-Diaminopyrimidine nucleoside triphosphate + Formate (R05046, EC 3.5.4.16). Catalysed by GTP cyclohydrolase IA: folE.
(3) 2,5-Diaminopyrimidine nucleoside triphosphate <=> 2,5-Diamino-6-(5'-triphosphoryl-3',4'-trihydroxy-2'-oxopentyl)-amino-4-oxopyrimidine (R05048, EC 3.5.4.16). Catalysed by GTP cyclohydrolase IA: folE.
(4) 2,5-Diamino-6-(5'-triphosphoryl-3',4'-trihydroxy-2'-oxopentyl)-amino-4-oxopyrimidine => 7,8-Dihydroneopterin 3'-triphosphate. 7,8-Dihydroneopterin 3'-triphosphate + H2O <=> 2,5-Diamino-6-(5'-triphosphoryl-3',4'-trihydroxy-2'-oxopentyl)-amino-4-oxopyrimidine (R04639, EC 3.5.4.16). Catalysed by GTP cyclohydrolase IA: folE.
(5) 7,8-Dihydroneopterin 3'-triphosphate => Dihydroneopterin phosphate. Reaction R04638.
(6) Dihydroneopterin phosphate => 7,8-Dihydroneopterin. Reaction R04621.
  Alternative to steps 5-6: 7,8-Dihydroneopterin 3'-triphosphate => 7,8-Dihydroneopterin. 7,8-Dihydroneopterin 3'-triphosphate + 3 H2O <=> 7,8-Dihydroneopterin + 3 Orthophosphate (R04620, EC 3.1.3.1). Catalysed by alkaline phosphatase: ACOJVX_11780.
(7) 7,8-Dihydroneopterin => 6-(Hydroxymethyl)-7,8-dihydropterin. 7,8-Dihydroneopterin <=> Glycolaldehyde + 6-(Hydroxymethyl)-7,8-dihydropterin (R03504, EC 4.1.2.25). Catalysed by 7,8-dihydroneopterin aldolase/epimerase/oxygenase: folB (ACOJVX_01480).
(8) 6-(Hydroxymethyl)-7,8-dihydropterin => 6-Hydroxymethyl-7,8-dihydropterin diphosphate. ATP + 6-(Hydroxymethyl)-7,8-dihydropterin <=> AMP + 6-Hydroxymethyl-7,8-dihydropterin diphosphate (R03503, EC 2.7.6.3). Catalysed by 2-amino-4-hydroxy-6-hydroxymethyldihydropteridine diphosphokinase: folK (ACOJVX_01485).
(9) From the product of step 7: 6-(Hydroxymethyl)-7,8-dihydropterin => Dihydropteroate. 6-(Hydroxymethyl)-7,8-dihydropterin + 4-Aminobenzoate <=> Dihydropteroate + H2O (R03066, EC 2.5.1.15). Catalysed by dihydropteroate synthase: folP (ACOJVX_01475).
(10) From the product of step 8: 6-Hydroxymethyl-7,8-dihydropterin diphosphate => Dihydropteroate. 6-Hydroxymethyl-7,8-dihydropterin diphosphate + 4-Aminobenzoate <=> Diphosphate + Dihydropteroate (R03067, EC 2.5.1.15). Catalysed by dihydropteroate synthase: folP.
(11) Dihydropteroate => Dihydrofolate. Reaction R02237.
(12) Dihydrofolate <=> Tetrahydrofolate. Reaction R00936 or R00939.

## Further reactions
  GTP => (8S)-3',8-Cyclo-7,8-dihydroguanosine 5'-triphosphate. GTP + S-Adenosyl-L-methionine + Reduced acceptor <=> (8S)-3',8-Cyclo-7,8-dihydroguanosine 5'-triphosphate + 5'-Deoxyadenosine + L-Methionine + Acceptor (R09394, EC 4.1.99.22). Catalysed by GTP 3',8-cyclase: moaA (ACOJVX_02100).
  (8S)-3',8-Cyclo-7,8-dihydroguanosine 5'-triphosphate => Precursor Z. (8S)-3',8-Cyclo-7,8-dihydroguanosine 5'-triphosphate + H2O <=> Precursor Z + Diphosphate (R11372, EC 4.6.1.17). Catalysed by cyclic pyranopterin monophosphate synthase: moaC (ACOJVX_02050).
  7,8-Dihydroneopterin => 7,8-Dihydroxanthopterin. 7,8-Dihydroneopterin + Oxygen <=> 7,8-Dihydroxanthopterin + Formate + Glycolaldehyde (R11037, EC 1.13.11.81). Catalysed by 7,8-dihydroneopterin aldolase/epimerase/oxygenase: folB.
  7,8-Dihydroneopterin <=> 7,8-Dihydromonapterin (R11073, EC 5.1.99.8). Catalysed by 7,8-dihydroneopterin aldolase/epimerase/oxygenase: folB.
